Glycogen biosynthesis in Candidatus Thiodictyon syntrophicum

Class: Glycan biosynthesis. Proteins placed by automatic annotation (unreviewed entries).

Member: glucose-1-phosphate adenylyltransferase (EC 2.7.7.27). Genes: glgC (THSYN_00810, A0A2K8U2K0)
  alpha-D-glucose 1-phosphate + ATP + H(+) = ADP-alpha-D-glucose + diphosphate [RHEA:12120]
Member: starch synthase (EC 2.4.1.21). Genes: glgA (THSYN_10055, A0A2K8U6P6), glgA (THSYN_11615, A0A2K8U7K7), glgA (THSYN_21490, A0A2K8UDT8)
  [(1->4)-alpha-D-glucosyl](n) + ADP-alpha-D-glucose = [(1->4)-alpha-D-glucosyl](n+1) + ADP + H(+) [RHEA:18189]
Other members. Genes: glgB (THSYN_00805, A0A2K8U232), THSYN_28005 (A0A2K8UFT3)
